A KEGG organism pathway
Organism: Corynebacterium hadale (Prokaryotes > Bacteria > Actinomycetota > Corynebacterium)
Genes are placed on KEGG's reference pathway by orthology. The organism may not use every step.

Reactions
* 1-Hydroxymethylnaphthalene => 1-Naphthaldehyde. 1-Hydroxymethylnaphthalene + NAD+ <=> 1-Naphthaldehyde + NADH + H+ (R06917, EC 1.1.1.1). Catalysed by alcohol dehydrogenase, propanol-preferring: adh (CHAD_10880).
* (2-Naphthyl)methanol => 2-Naphthaldehyde. (2-Naphthyl)methanol + NAD+ <=> 2-Naphthaldehyde + NADH + H+ (R06927, EC 1.1.1.1). Catalysed by alcohol dehydrogenase, propanol-preferring: adh.

Name of this pathway: Naphthalene degradation - Corynebacterium hadale
KEGG pathway chad00626
Class: Metabolism > Xenobiotics biodegradation and metabolism
